UDP-alpha-D-xylose biosynthesis in Ferrimicrobium acidiphilum DSM 19497

Class: Nucleotide-sugar biosynthesis. Proteins placed by automatic annotation (unreviewed entries).

Other members. Genes: rffG2 (FEAC_15490, A0A0D8FWY1)
